Serine biosynthesis in Waddlia chondrophila WSU 86-1044

Genome GCF_000092785.1 (Chlamydiota); 4 of 4 orthologous groups present.

- SerA, Phosphoglycerate dehydrogenase (COG0111; EC 1.1.1.95): WCW_RS00260 (WP_013181161.1, 407 aa), WCW_RS07970 (WP_041941591.1, 326 aa)
  (2R)-3-phosphoglycerate + NAD(+) = 3-phosphooxypyruvate + NADH + H(+)
- SerC, Phosphoserine aminotransferase (COG1932; EC 2.6.1.52): WCW_RS07060 (WP_211259910.1, 361 aa)
  (1) O-phospho-L-serine + 2-oxoglutarate = 3-phosphooxypyruvate + L-glutamate. (2) 4-(phosphooxy)-L-threonine + 2-oxoglutarate = (R)-3-hydroxy-2-oxo-4-phosphooxybutanoate + L-glutamate
- SerB, Phosphoserine phosphatase (COG0560; EC 3.1.3.3): WCW_RS00255 (WP_013181160.1, 219 aa), WCW_RS06660 (WP_041941574.1, 226 aa), WCW_RS08810 (WP_013182874.1, 207 aa)
  (1) O-phospho-L-serine + H2O = L-serine + phosphate. (2) O-phospho-D-serine + H2O = D-serine + phosphate
- GlyA, Glycine/serine hydroxymethyltransferase (COG0112; EC 2.1.2.1): WCW_RS07025 (WP_013182514.1, 494 aa)
  (6R)-5,10-methylene-5,6,7,8-tetrahydrofolate + glycine + H2O = (6S)-5,6,7,8-tetrahydrofolate + L-serine
